Organism: Rattus norvegicus (translated from human by orthology)
Evidence: text mining, prediction, high-throughput screens or automatic expansion of pathway diagrams; not curated as such by hand

Text-mined or predicted regulation:
Egf acts on [this gene product] [BEL-Large-Corpus; PMID 17081983]
Transcription factors without a cited paper, each regulates transcription of [this gene product]: A0A8I5ZMQ8, E2f4, Esr1, Ets1, Foxa1, Foxp1, Gata2, Tp53 [PAZAR, DoRothEA confidence D]; Six5 [ENCODE-proximal]; Tfap2c [ENCODE-proximal, JASPAR, PAZAR, DoRothEA confidence C]

Target: C1h11orf58
Identifier: G3V8R0